# Protein modification > glycosylation > N-linked glycosylation > complex N-glycan maturation > beta-1,2-xylosyltransferase

Organism: Citrus clementina
Source: MapMan bin assignment (PLAZA 5.0)

Genes assigned to this bin (1):
- LOC18054963 (beta-(1,2)-xylosyltransferase)

Identifier: 18.1.1.6.7
Parent bin: Protein modification > glycosylation > N-linked glycosylation > complex N-glycan maturation
